Organism: Brachypodium distachyon
Source: MapMan bin assignment (PLAZA 5.0)

Genes assigned to this bin (1):
- LOC100834315 (RNA cytidine acetyltransferase 1)

MapMan bin: RNA processing > RNA modification > acetylation > tRNA/rRNA cytidine acetyltransferase
Identifier: 16.5.9.1
Parent bin: RNA processing > RNA modification > acetylation
